Heat shock protein HSP 90-alpha (Hsp90aa1, UniProt P07901)

Organism: Mus musculus
Copies in the complex: 2

Function
Molecular chaperone that promotes the maturation, structural maintenance and proper regulation of specific target proteins involved for instance in cell cycle control and signal transduction. Undergoes a functional cycle that is linked to its ATPase activity which is essential for its chaperone activity. This cycle probably induces conformational changes in the client proteins, thereby causing their activation. Interacts dynamically with various co-chaperones that modulate its substrate recognition, ATPase cycle and chaperone function. Engages with a range of client protein classes via its interaction with various co-chaperone proteins or complexes, that act as adapters, simultaneously able to interact with the specific client and the central chaperone itself. Recruitment of ATP and co-chaperone followed by client protein forms a functional chaperone. After the completion of the chaperoning process, properly folded client protein and co-chaperone leave HSP90 in an ADP-bound partially open conformation and finally, ADP is released from HSP90 which acquires an open conformation for the next cycle. Apart from its chaperone activity, it also plays a role in the regulation of the transcription machinery. HSP90 and its co-chaperones modulate transcription at least at three different levels. In the first place, they alter the steady-state levels of certain transcription factors in response to various physiological cues. Second, they modulate the activity of certain epigenetic modifiers, such as histone deacetylases or DNA methyl transferases, and thereby respond to the change in the environment. Third, they participate in the eviction of histones from the promoter region of certain genes and thereby turn on gene expression. Binds bacterial lipopolysaccharide (LPS) and mediates LPS-induced inflammatory response, including TNF secretion by monocytes. Antagonizes STUB1-mediated inhibition of TGF-beta signaling via inhibition of STUB1-mediated SMAD3 ubiquitination and degradation.

Reactions it takes part in
Aryl hydrocarbon receptor + Heat shock protein HSP 90-alpha + 2,3,7,8-tetrachlorodibenzo-p-dioxin => AHR-complex-ligand
AHR-complex-ligand => Heat shock protein HSP 90-alpha + AHR-ligand